EMBL GEMs Mesorhizobium plurifarium: NAD Metabolism
Organism: Mesorhizobium plurifarium
5 reactions and 5 genes.
The model file names no subsystems; reactions are grouped by the subsystem or pathway that their identifiers have in BiGG, VMH, KEGG or MetaCyc, so a group may be only a fragment of its pathway.

- ATP + Deamino-NAD+ + L-Glutamine + H2O -> AMP + L-Glutamate + H+ + NAD+ + Diphosphate in the cytosol. Nicotinate-mononucleotide adenylyltransferase (EC 6.3.5.1), encoded by MPLDJ20_RS04355 or MPLDJ20_RS10230.
- H2O + NMN -> Phosphate + N Ribosylnicotinamide C11H15N2O5 in the cytosol. Nicotinamide ribonucleotide phosphohydrolase (EC 3.1.3.5), encoded by MPLDJ20_RS06105.
- Phosphate + N Ribosylnicotinamide C11H15N2O5 <-> H+ + Nicotinamide + Alpha-D-Ribose 1-phosphate in the cytosol. Purine nucleoside phosphorylase (EC 2.4.2.1), encoded by MPLDJ20_RS20175 or MPLDJ20_RS28865.
- H+ + Nicotinate + Alpha-D-Ribose 1-phosphate -> Phosphate + Nicotinate D-ribonucleoside in the cytosol. Nucleotide phosphatase (EC 2.4.2.1), encoded by MPLDJ20_RS28865.
- ATP + Nicotinate D-ribonucleoside -> ADP + H+ + Nicotinate D-ribonucleotide in the cytosol. Nicotinate D-ribonucleotide synthase (ATP) (EC 2.7.1.173), encoded by MPLDJ20_RS06105.

Genes: MPLDJ20_RS04355, MPLDJ20_RS10230, MPLDJ20_RS06105, MPLDJ20_RS28865, MPLDJ20_RS20175